Biosynthesis of various antibiotics - Lonsdalea britannica
KEGG pathway lbq00998
Organism: Lonsdalea britannica (Prokaryotes > Bacteria > Enterobacteria > Lonsdalea)
Derived from the reference map by orthology, which does not show that the pathway is active here.
Class: Metabolism > Biosynthesis of other secondary metabolites

Reactions
- Anthraniloyl-CoA => 2-Methylquinolin-4-ol. Anthraniloyl-CoA + 2 Malonyl-CoA <=> 2-Methylquinolin-4-ol + 3 CO2 + 3 CoA (R12049, EC 2.3.1.-). Catalysed by acyl carrier protein: CKQ53_00670, CKQ53_08800, CKQ53_12230.
- Phosphoenolpyruvate <=> 3-Phosphonopyruvate (R00661, EC 5.4.2.9). Catalysed by phosphoenolpyruvate phosphomutase: aepX (CKQ53_06560).
- 3-Phosphonopyruvate => Phosphonoacetaldehyde. 3-Phosphonopyruvate <=> Phosphonoacetaldehyde + CO2 (R04053, EC 4.1.1.82). Catalysed by phosphonopyruvate decarboxylase: aepY (CKQ53_06555).
